Pathway: Glycerolipid metabolism - Neptunomonas concharum
KEGG pathway ncu00561
Organism: Neptunomonas concharum (Prokaryotes > Bacteria > other Gammaproteobacteria > Neptunomonas)
Derived from the reference map by orthology, which does not show that the pathway is active here.
Class: Metabolism > Lipid metabolism

Reactions
  sn-Glycerol 3-phosphate => 1-Acyl-sn-glycerol 3-phosphate. sn-Glycerol 3-phosphate + Acyl-CoA <=> 1-Acyl-sn-glycerol 3-phosphate + CoA (R00851, EC 2.3.1.15). Catalysed by glycerol-3-phosphate O-acyltransferase: plsB (F0U83_13000).
  1-Acyl-sn-glycerol 3-phosphate => Phosphatidate. Phosphatidate + CoA <=> 1-Acyl-sn-glycerol 3-phosphate + Acyl-CoA (R02241, EC 2.3.1.51). Catalysed by 1-acyl-sn-glycerol-3-phosphate acyltransferase: F0U83_15590.
  1,2-Diacyl-sn-glycerol => Phosphatidate. ATP + 1,2-Diacyl-sn-glycerol <=> ADP + Phosphatidate (R02240, EC 2.7.1.107). Catalysed by diacylglycerol kinase (ATP): F0U83_10540.
  D-Glyceraldehyde <=> D-Glycerate. D-Glyceraldehyde + NAD+ + H2O <=> D-Glycerate + NADH + H+ (R01752, EC 1.2.1.3). Catalysed by aldehyde dehydrogenase (NAD+): F0U83_05530.
  D-Glycerate => 3-Phospho-D-glycerate. ATP + D-Glycerate <=> ADP + 3-Phospho-D-glycerate (R01514, EC 2.7.1.31). Catalysed by D-glycerate 3-kinase: F0U83_13920.
  Acyl-[acyl-carrier protein] => Acyl phosphate. Acyl-[acyl-carrier protein] + Orthophosphate <=> Acyl phosphate + Acyl-carrier protein (R12240, EC 2.3.1.274). Catalysed by phosphate acyltransferase: plsX (F0U83_10170).
